Pathway: Glycosylphosphatidylinositol (GPI)-anchor biosynthesis - Latimeria chalumnae (coelacanth)
KEGG pathway lcm00563
Organism: Latimeria chalumnae (coelacanth) (Eukaryotes > Animals > Fishes > Coelacanthiformes)
Genes are placed on KEGG's reference pathway by orthology. The organism may not use every step.
Class: Metabolism > Glycan biosynthesis and metabolism

Cell surface proteins can be attached to the cell membrane via the glycolipid structure called glycosylphosphatidylinositol (GPI) anchor. Hundreds of GPI-anchored proteins have been identified in many eukaryotes ranging from protozoa and fungi to mammals. All protein-linked GPI anchors share a common core structure, characterized by the substructure Man (a1-4) GlcN (a1-6) myo-inositol-1P-lipid. Biosynthesis of GPI anchors proceeds in three stages: (i) preassembly of a GPI precursor in the ER membrane, (ii) attachment of the GPI to the C-terminus of a newly synthesized protein in the lumen of the ER, and (iii) lipid remodeling and/or carbohydrate side-chain modifications in the ER and the Golgi. Defects of GPI anchor biosynthesis gene result in a genetic disorder, paroxysmal nocturnal hemoglobinuria.

GPI-anchor biosynthesis, core oligosaccharide (module M00065, complete in this genome)
1. 1-Phosphatidyl-D-myo-inositol => (GlcNAc)1 (Ino-P)1. UDP-N-acetyl-D-glucosamine + 1-Phosphatidyl-D-myo-inositol <=> UDP + G00143 (R05916, EC 2.4.1.198). Catalysed by phosphatidylinositol N-acetylglucosaminyltransferase subunit A: PIGA (102359990); phosphatidylinositol N-acetylglucosaminyltransferase subunit H: PIGH (102361618); phosphatidylinositol N-acetylglucosaminyltransferase subunit C: PIGC (102363410); phosphatidylinositol N-acetylglucosaminyltransferase subunit Q: PIGQ (102365800); phosphatidylinositol N-acetylglucosaminyltransferase subunit P: PIGP (102345315); dolichol phosphate-mannose biosynthesis regulatory protein: DPM2 (102362585); phosphatidylinositol N-acetylglucosaminyltransferase subunit Y: PIGY (102362682).
2. (GlcNAc)1 (Ino-P)1 => (GlcN)1 (Ino-P)1. G00143 + H2O <=> G00144 + Acetate (R05917, EC 3.5.1.89). Catalysed by N-acetylglucosaminylphosphatidylinositol deacetylase: PIGL (102348270).
3. (GlcN)1 (Ino-P)1 => (GlcN)1 (Ino(acyl)-P)1. G00144 + Palmitoyl-CoA <=> G00145 + CoA (R05918, EC 2.3.-.-). Catalysed by glucosaminylphosphatidylinositol acyltransferase: PIGW (102360961).
4. (GlcN)1 (Ino(acyl)-P)1 => (GlcN)1 (Ino(acyl)-P)1 (Man)1. Dolichyl phosphate D-mannose + G00145 <=> Dolichyl phosphate + G00146 (R05919, EC 2.4.1.-). Catalysed by GPI mannosyltransferase 1 subunit M: PIGM (102349293); GPI mannosyltransferase 1 subunit X: PIGX (102366471).
5. (GlcN)1 (Ino(acyl)-P)1 (Man)1 <=> (GlcN)1 (Ino(acyl)-P)1 (Man)2. G00146 + Dolichyl phosphate D-mannose <=> G13128 + Dolichyl phosphate (R12350, EC 2.4.1.-). Catalysed by GPI mannosyltransferase 2: PIGV (102364005).
6. (GlcN)1 (Ino(acyl)-P)1 (Man)2 <=> (GlcN)1 (Ino(acyl)-P)1 (Man)2 (EtN)1 (P)1. G13128 + Phosphatidylethanolamine <=> G00148 + 1,2-Diacyl-sn-glycerol (R12351, EC 2.7.-.-). Catalysed by GPI ethanolamine phosphate transferase 1: PIGN (102351092).
7. (GlcN)1 (Ino(acyl)-P)1 (Man)2 (EtN)1 (P)1 => (GlcN)1 (Ino(acyl)-P)1 (Man)3 (EtN)1 (P)1. Dolichyl phosphate D-mannose + G00148 <=> Dolichyl phosphate + G00149 (R05922, EC 2.4.1.-). Catalysed by GPI mannosyltransferase 3: PIGB (102350100).
8. (GlcN)1 (Ino(acyl)-P)1 (Man)3 (EtN)1 (P)1 => (GlcN)1 (Ino(acyl)-P)1 (Man)3 (EtN)2 (P)2. Phosphatidylethanolamine + G00149 <=> 1,2-Diacyl-sn-glycerol + G13044 (R08107, EC 2.7.-.-). Catalysed by GPI ethanolamine phosphate transferase 2/3 subunit F: PIGF (102357729); GPI ethanolamine phosphate transferase 3 subunit O: PIGO (102357909).
9. (GlcN)1 (Ino(acyl)-P)1 (Man)3 (EtN)2 (P)2 => (GlcN)1 (Ino(acyl)-P)1 (Man)3 (EtN)3 (P)3. Phosphatidylethanolamine + G13044 <=> 1,2-Diacyl-sn-glycerol + G13152 (R12702, EC 2.7.-.-). Catalysed by GPI ethanolamine phosphate transferase 2/3 subunit F: PIGF; ethanolamine phosphate transferase 2 subunit G: PIGG (102360877).

GPI-anchor remodeling (module M00983, complete in this genome)
1. C22970 => C22971. C22970 + H2O <=> C22971 + Hexadecanoic acid (R13398, EC 3.-.-.-). Catalysed by GPI inositol-deacylase: PGAP1 (102350322).
2. C22971 => C22963. C22971 + H2O <=> C22963 + Ethanolamine phosphate (R13399, EC 3.1.-.-). Catalysed by ethanolamine phosphate phosphodiesterase: MPPE1 (102353113).
3. C22963 => C22964. C22963 + H2O <=> C22964 + Unsaturated fatty acid (R13394, EC 3.1.1.-). Catalysed by post-GPI attachment to proteins factor 3: PGAP3 (102349096).
4. C22964 => C22965. C22964 + Stearoyl-CoA <=> C22965 + CoA (R13396, EC 2.3.1.-). Catalysed by post-GPI attachment to proteins factor 2: PGAP2 (102346678), PGAP2 (102360321).

Further reactions
  (GlcN)1 (Ino-P)1 => 6-(alpha-D-glucosaminyl)-1D-myo-inositol. G00144 + H2O <=> 6-(alpha-D-glucosaminyl)-1D-myo-inositol + Phosphatidate (R06623, EC 3.1.4.50). Catalysed by glycosylphosphatidylinositol phospholipase D: GPLD1 (102345190).
  Dolichyl phosphate D-mannose + (GlcN)1 (Ino(acyl)-P)1 (Man)3 (EtN)1 (P)1 => (GlcN)1 (Ino(acyl)-P)1 (Man)4 (EtN)1 (P)1. Dolichyl phosphate D-mannose + G00149 <=> Dolichyl phosphate + G00140 (R07129, EC 2.4.1.-). Catalysed by GPI mannosyltransferase 4: PIGZ (102362455).
  (GlcN)1 (Ino(acyl)-P)1 (Man)4 (EtN)1 (P)1 + Phosphatidylethanolamine => (GlcN)1 (Ino(acyl)-P)1 (Man)4 (EtN)2 (P)2. Phosphatidylethanolamine + G00140 <=> 1,2-Diacyl-sn-glycerol + G00141 (R05923, EC 2.7.-.-). Catalysed by GPI ethanolamine phosphate transferase 2/3 subunit F: PIGF; GPI ethanolamine phosphate transferase 3 subunit O: PIGO.
  (GlcN)1 (Ino(acyl)-P)1 (Man)4 (EtN)2 (P)2 + Phosphatidylethanolamine => (GlcN)1 (Ino(acyl)-P)1 (Man)4 (EtN)3 (P)3. Phosphatidylethanolamine + G00141 <=> 1,2-Diacyl-sn-glycerol + G00151 (R05924, EC 2.7.-.-). Catalysed by GPI ethanolamine phosphate transferase 2/3 subunit F: PIGF; ethanolamine phosphate transferase 2 subunit G: PIGG.
  C22972 => Hexadecanoic acid + C22966. C22972 + H2O <=> C22966 + Hexadecanoic acid (R12687, EC 3.-.-.-). Catalysed by GPI inositol-deacylase: PGAP1.
  C22966 => C22967. C22966 + H2O <=> C22967 + Unsaturated fatty acid (R13395, EC 3.1.1.-). Catalysed by post-GPI attachment to proteins factor 3: PGAP3.
  (GlcN)1 (Man)3 (EtN)2 (P)2 (protein)1 (Ino-P)1 => (GalNAc)1 (GlcN)1 (Man)3 (EtN)2 (P)2 (protein)1 (Ino-P)1. UDP-N-acetyl-D-galactosamine + G13046 <=> UDP + G13350 (R13390). Catalysed by post-GPI attachment to proteins factor 4: PGAP4 (102350243).

Other genes on the map
  GPAA1 (102355478): GPI-anchor transamidase subunit GAA1 [K05289]
  PIGK (102353645): GPI-anchor transamidase subunit K [K05290]
  PIGS (102347200): GPI-anchor transamidase subunit S [K05291]
  PIGT (102349594): GPI-anchor transamidase subunit T [K05292]
  PIGU (102365006): GPI-anchor transamidase subunit U [K05293]

Modules complete in this genome
  GPI-anchor biosynthesis, core oligosaccharide (M00065)
  GPI-anchor remodeling (M00983)
